Folate biosynthesis - Legionella pneumophila Corby
KEGG pathway lpc00790
Organism: Legionella pneumophila Corby (Prokaryotes > Bacteria > other Gammaproteobacteria > Legionella)
Genes are placed on KEGG's reference pathway by orthology. The organism may not use every step.
Class: Metabolism > Metabolism of cofactors and vitamins

[PreQ1 biosynthesis, GTP => 7-Aminomethyl-7-deazaguanine (module M00988, complete in this genome)]
Step 1: GTP => Formamidopyrimidine nucleoside triphosphate. GTP + H2O <=> Formamidopyrimidine nucleoside triphosphate (R00428, EC 3.5.4.16). Catalysed by GTP cyclohydrolase IA: LPC_3050.
Step 2: Formamidopyrimidine nucleoside triphosphate => 2,5-Diaminopyrimidine nucleoside triphosphate. Formamidopyrimidine nucleoside triphosphate + H2O <=> 2,5-Diaminopyrimidine nucleoside triphosphate + Formate (R05046, EC 3.5.4.16). Catalysed by GTP cyclohydrolase IA: LPC_3050.
Step 3: 2,5-Diaminopyrimidine nucleoside triphosphate <=> 2,5-Diamino-6-(5'-triphosphoryl-3',4'-trihydroxy-2'-oxopentyl)-amino-4-oxopyrimidine (R05048, EC 3.5.4.16). Catalysed by GTP cyclohydrolase IA: LPC_3050.
Step 4: 2,5-Diamino-6-(5'-triphosphoryl-3',4'-trihydroxy-2'-oxopentyl)-amino-4-oxopyrimidine => 7,8-Dihydroneopterin 3'-triphosphate. 7,8-Dihydroneopterin 3'-triphosphate + H2O <=> 2,5-Diamino-6-(5'-triphosphoryl-3',4'-trihydroxy-2'-oxopentyl)-amino-4-oxopyrimidine (R04639, EC 3.5.4.16). Catalysed by GTP cyclohydrolase IA: LPC_3050.
Step 5: 7,8-Dihydroneopterin 3'-triphosphate => 6-Carboxy-5,6,7,8-tetrahydropterin. 7,8-Dihydroneopterin 3'-triphosphate + H2O <=> 6-Carboxy-5,6,7,8-tetrahydropterin + Acetaldehyde + Triphosphate (R09959, EC 4.1.2.50). Catalysed by 6-pyruvoyltetrahydropterin/6-carboxytetrahydropterin synthase: LPC_3150.
Step 6: 6-Carboxy-5,6,7,8-tetrahydropterin => 7-Carboxy-7-carbaguanine. 6-Carboxy-5,6,7,8-tetrahydropterin <=> 7-Carboxy-7-carbaguanine + Ammonia (R10002, EC 4.3.99.3). Catalysed by 7-carboxy-7-deazaguanine synthase: LPC_1527.
Step 7: 7-Carboxy-7-carbaguanine => 7-Cyano-7-carbaguanine. 2 ATP + Ammonia + 7-Carboxy-7-carbaguanine <=> 2 AMP + 2 Diphosphate + 7-Cyano-7-carbaguanine (R09978, EC 6.3.4.20). Catalysed by 7-cyano-7-deazaguanine synthase: LPC_3172.
Step 8: 7-Cyano-7-carbaguanine => 7-Aminomethyl-7-carbaguanine. 7-Aminomethyl-7-carbaguanine + 2 NADP+ <=> 7-Cyano-7-carbaguanine + 2 NADPH + 2 H+ (R07605, EC 1.7.1.13). Catalysed by 7-cyano-7-deazaguanine reductase: LPC_2678.

[Tetrahydrofolate biosynthesis, GTP => THF (module M00126, partly present)]
Step 1: GTP => Formamidopyrimidine nucleoside triphosphate. Reaction R00428 (LPC_3050), as in step 1 of module M00988.
Step 2: Formamidopyrimidine nucleoside triphosphate => 2,5-Diaminopyrimidine nucleoside triphosphate. Reaction R05046 (LPC_3050), as in step 2 of module M00988.
Step 3: 2,5-Diaminopyrimidine nucleoside triphosphate => 2,5-Diamino-6-(5'-triphosphoryl-3',4'-trihydroxy-2'-oxopentyl)-amino-4-oxopyrimidine. Reaction R05048 (LPC_3050), as in step 3 of module M00988.
Step 4: 2,5-Diamino-6-(5'-triphosphoryl-3',4'-trihydroxy-2'-oxopentyl)-amino-4-oxopyrimidine => 7,8-Dihydroneopterin 3'-triphosphate. Reaction R04639 (LPC_3050), as in step 4 of module M00988.
Step 5: 7,8-Dihydroneopterin 3'-triphosphate => Dihydroneopterin phosphate. Reaction R04638. No gene is listed for this step.
Step 6: Dihydroneopterin phosphate => 7,8-Dihydroneopterin. Reaction R04621. No gene is listed for this step.
Step 7: 7,8-Dihydroneopterin => 6-(Hydroxymethyl)-7,8-dihydropterin. 7,8-Dihydroneopterin <=> Glycolaldehyde + 6-(Hydroxymethyl)-7,8-dihydropterin (R03504, EC 4.1.2.25). Catalysed by 7,8-dihydroneopterin aldolase/epimerase/oxygenase: folB (LPC_1513).
Step 8: 6-(Hydroxymethyl)-7,8-dihydropterin => 6-Hydroxymethyl-7,8-dihydropterin diphosphate. ATP + 6-(Hydroxymethyl)-7,8-dihydropterin <=> AMP + 6-Hydroxymethyl-7,8-dihydropterin diphosphate (R03503, EC 2.7.6.3). Catalysed by 2-amino-4-hydroxy-6-hydroxymethyldihydropteridine diphosphokinase: folK (LPC_0960).
Step 9: From the product of step 7: 6-(Hydroxymethyl)-7,8-dihydropterin => Dihydropteroate. 6-(Hydroxymethyl)-7,8-dihydropterin + 4-Aminobenzoate <=> Dihydropteroate + H2O (R03066, EC 2.5.1.15). Catalysed by dihydropteroate synthase: folP (LPC_3081).
Step 10: From the product of step 8: 6-Hydroxymethyl-7,8-dihydropterin diphosphate => Dihydropteroate. 6-Hydroxymethyl-7,8-dihydropterin diphosphate + 4-Aminobenzoate <=> Diphosphate + Dihydropteroate (R03067, EC 2.5.1.15). Catalysed by dihydropteroate synthase: folP.
Step 11: Dihydropteroate => Dihydrofolate. ATP + Dihydropteroate + L-Glutamate <=> ADP + Orthophosphate + Dihydrofolate (R02237, EC 6.3.2.12, 6.3.2.17). Catalysed by dihydrofolate synthase / folylpolyglutamate synthase: folC (LPC_0758).
Step 12: Dihydrofolate <=> Tetrahydrofolate. Tetrahydrofolate + NAD+ <=> Dihydrofolate + NADH + H+ (R00936, EC 1.5.1.3). Catalysed by dihydrofolate reductase: folA (LPC_0379). Alternatively: Tetrahydrofolate + NADP+ <=> Dihydrofolate + NADPH + H+ (R00939, EC 1.5.1.3). Catalysed by dihydrofolate reductase: folA.

[Further reactions]
  GTP => 2,5-Diamino-6-(5-phospho-D-ribosylamino)pyrimidin-4(3H)-one. GTP + 4 H2O <=> Formate + 2,5-Diamino-6-(5-phospho-D-ribosylamino)pyrimidin-4(3H)-one + 2 Orthophosphate (R00425, EC 3.5.4.25). Catalysed by 3,4-dihydroxy 2-butanone 4-phosphate synthase / GTP cyclohydrolase II: ribA (LPC_0646).
  7,8-Dihydroneopterin 3'-triphosphate => 6-Pyruvoyltetrahydropterin. 7,8-Dihydroneopterin 3'-triphosphate <=> 6-Pyruvoyltetrahydropterin + Triphosphate (R04286, EC 4.2.3.12). Catalysed by 6-pyruvoyltetrahydropterin/6-carboxytetrahydropterin synthase: LPC_3150.
  7,8-Dihydroneopterin => 7,8-Dihydroxanthopterin. 7,8-Dihydroneopterin + Oxygen <=> 7,8-Dihydroxanthopterin + Formate + Glycolaldehyde (R11037, EC 1.13.11.81). Catalysed by 7,8-dihydroneopterin aldolase/epimerase/oxygenase: folB.
  7,8-Dihydroneopterin <=> 7,8-Dihydromonapterin (R11073, EC 5.1.99.8). Catalysed by 7,8-dihydroneopterin aldolase/epimerase/oxygenase: folB.
  Dihydrofolate <=> Folate. Dihydrofolate + NAD+ <=> Folate + NADH + H+ (R02235, EC 1.5.1.3). Catalysed by dihydrofolate reductase: folA.
  Folate => Tetrahydrofolate. Tetrahydrofolate + 2 NAD+ <=> Folate + 2 NADH + 2 H+ (R00937, EC 1.5.1.3). Catalysed by dihydrofolate reductase: folA.
  Tetrahydrofolate <=> THF-L-glutamate. ATP + Tetrahydrofolate + L-Glutamate <=> ADP + Orthophosphate + THF-L-glutamate (R00942, EC 6.3.2.17). Catalysed by dihydrofolate synthase / folylpolyglutamate synthase: folC.
  Folate => Tetrahydrofolate. Tetrahydrofolate + 2 NADP+ <=> Folate + 2 NADPH + 2 H+ (R00940, EC 1.5.1.3). Catalysed by dihydrofolate reductase: folA.
  Dihydrofolate <=> Folate. Dihydrofolate + NADP+ <=> Folate + NADPH + H+ (R02236, EC 1.5.1.3). Catalysed by dihydrofolate reductase: folA.
  Tetrahydrobiopterin => 4a-Hydroxytetrahydrobiopterin. L-Phenylalanine + Tetrahydrobiopterin + Oxygen <=> L-Tyrosine + 4a-Hydroxytetrahydrobiopterin (R07211, EC 1.14.16.1). Catalysed by phenylalanine-4-hydroxylase: phhA (LPC_0492).
  4a-Hydroxytetrahydrobiopterin => Dihydrobiopterin. 4a-Hydroxytetrahydrobiopterin <=> Dihydrobiopterin + H2O (R04734, EC 4.2.1.96). Catalysed by 4a-hydroxytetrahydrobiopterin dehydratase: phs (LPC_1482).
  7,8-Dihydrobiopterin => Tetrahydrobiopterin. Tetrahydrobiopterin + NADP+ <=> 7,8-Dihydrobiopterin + NADPH + H+ (R11765, EC 1.5.1.3, 1.5.1.33). Catalysed by dihydrofolate reductase: folA; pteridine reductase: phaB (LPC_3148).
  Chorismate => 4-Amino-4-deoxychorismate. Chorismate + L-Glutamine <=> 4-Amino-4-deoxychorismate + L-Glutamate (R01716, EC 2.6.1.85). Catalysed by para-aminobenzoate synthetase component I: pabB (LPC_0979).
  4-Amino-4-deoxychorismate => 4-Aminobenzoate. 4-Amino-4-deoxychorismate <=> 4-Aminobenzoate + Pyruvate (R05553, EC 4.1.3.38). Catalysed by 4-amino-4-deoxychorismate lyase: LPC_2707.
  Biopterin => Tetrahydrobiopterin. Tetrahydrobiopterin + 2 NADP+ <=> Biopterin + 2 NADPH + 2 H+ (R01812, EC 1.5.1.33). Catalysed by pteridine reductase: phaB.
  Biopterin => 7,8-Dihydrobiopterin. 7,8-Dihydrobiopterin + NADP+ <=> Biopterin + NADPH + H+ (R12644, EC 1.5.1.33). Catalysed by pteridine reductase: phaB.
  THF-polyglutamate <=> THF-polyglutamate. ATP + THF-polyglutamate(n) + L-Glutamate <=> ADP + Orthophosphate + THF-polyglutamate(n+1) (R04241, EC 6.3.2.17). Catalysed by dihydrofolate synthase / folylpolyglutamate synthase: folC.

[Modules complete in this genome]
  PreQ1 biosynthesis, GTP => 7-Aminomethyl-7-deazaguanine (M00988)
